Organism: Mus musculus (translated from human by orthology)

Regulation collected from pathway and interaction resources:
Nppc (C-type natriuretic peptide) activates [this gene product] [CellCall, CellChatDB, CellTalkDB, EMBRACE, Fantom5, Guide2Pharma, HINT, HPMR, HPRD, KEGG, Ramilowski2015, STRING, Wang, connectomeDB2020, iTALK, scConnect; PMID 29934642, 11952095, 12709393, 1309330, 1660465, 1672777]
Nppa (Natriuretic peptides A) acts on [this gene product] [CellTalkDB, HINT, connectomeDB2020; PMID 32103204, 1309330, 1660465, 1672777]
Nppb (Natriuretic peptides B) activates [this gene product] [CellTalkDB, Fantom5, HINT, HPMR, Ramilowski2015, STRING, Wang, connectomeDB2020, iTALK; PMID 2570358, 1309330, 1660465, 1672777]
Fap (Prolyl endopeptidase FAP) acts on [this gene product] [Cellinker; PMID 21314817]
Signalling regulators without a cited paper, each activates [this gene product]: Cnp [KEGG]
Signalling regulators without a cited paper, each inhibits [this gene product]: Mios, Mlxipl [KEGG]

Target: Npr2
Identifier: Q6VVW5
Protein name: Atrial natriuretic peptide receptor 2